Organism: Oryza punctata
Source: OpunctataCyc enzyme list, placed on PMN pathways by enzyme name (computationally predicted pathway/genome database)

Steps:
1. oleoyl-CoA + a glycerolipid <=> a [glycerolipid]-oleate + coenzyme A (EC 2.3.1.23)
   no enzyme is linked to this step in the database
2. a [glycerolipid]-oleate + 2 reduced ferredoxin [iron-sulfur] cluster + dioxygen + 2 H+ => a [glycerolipid]-linoleate + 2 oxidized ferredoxin [iron-sulfur] cluster + 2 H2O (EC 1.14.19.23)
   no enzyme is linked to this step in the database
3. a [glycerolipid]-oleate + 2 ferrocytochrome b5 + dioxygen + 2 H+ => a [glycerolipid]-linoleate + 2 ferricytochrome b5 + 2 H2O (EC 1.14.19.22)
   enzyme: oleoyl-lipid 12-desaturase, encoded by OPUNC08G14160
   follows step 1
4. a [glycerolipid]-linoleate + coenzyme A => linoleoyl-CoA + a glycerolipid (EC 2.3.1.23)
   no enzyme is linked to this step in the database
   follows step 2

Genes (1): OPUNC08G14160

Pathway name: linoleate biosynthesis I (plants)

Identifier: PWY-5995
Pathway class: Linoleate Biosynthesis
Linked pathways: oleoyl-CoA -> oleate biosynthesis I (plants); a [glycerolipid]-linoleate -> α-linolenate biosynthesis I (plants and red algae)
Evidence in the reference record: curator inference

Summary (from the reference record of this pathway):
Linoleate (18:2) is a polyunsaturated fatty acid that is abundant in many vegetable oils, especially safflower and sunflower oils. It is an essential dietary requirement for all mammals that lack the delta12 desaturase that produces it. Linolenate (18:3), a further desaturated form from linoleate is the precursor of plant hormone jasmonic acids. Linoleate is derived from oleate (18:1). The second double bound was inserted after oleate is attached to lipids (see glycolipid desaturation, phospholipid desaturation). As depicted here, free oleate after released from oleoyl-[acp], is activated as oleoyl-CoA. Oleoyl-CoA is then incorporated into lipids and is further desaturated to linoleoyl groups.
